NADH dehydrogenase in Nostoc azollae 0708

Genome GCF_000196515.1 (Cyanobacteriota); 13 of 15 orthologous groups present.

- NuoB, NADH:ubiquinone oxidoreductase 20 kD subunit (chain B) or related Fe-S oxidoreductase (COG0377; EC 7.1.1.2): AAZO_RS05960 (WP_013190561.1, 244 aa)
- NuoD, NADH:ubiquinone oxidoreductase 49 kD subunit (chain D) (COG0649; EC 7.1.1.2): AAZO_RS18465 (WP_013192409.1, 394 aa)
- NuoK, NADH:ubiquinone oxidoreductase subunit 11 or 4L (chain K) (COG0713; EC 7.1.1.2): AAZO_RS01880 (WP_006199065.1, 101 aa)
- NuoA, NADH:ubiquinone oxidoreductase subunit 3 (chain A) (COG0838; EC 7.1.1.2): AAZO_RS05955 (WP_013190560.1, 120 aa)
- NuoJ, NADH:ubiquinone oxidoreductase subunit 6 (chain J) (COG0839; EC 7.1.1.2): AAZO_RS01885 (WP_013189976.1, 205 aa)
- NuoC, NADH:ubiquinone oxidoreductase 27 kD subunit (chain C) (COG0852; EC 7.1.1.2): AAZO_RS05965 (WP_013190562.1, 175 aa)
- NuoH, NADH:ubiquinone oxidoreductase subunit 1 (chain H) (COG1005; EC 7.1.1.2): AAZO_RS01895 (WP_013189978.1, 372 aa)
- NuoN, NADH:ubiquinone oxidoreductase subunit 2 (chain N) (COG1007; EC 7.1.1.2): AAZO_RS10420 (WP_013191216.1, 520 aa)
- NuoM, NADH:ubiquinone oxidoreductase subunit 4 (chain M) (COG1008; EC 7.1.1.2): AAZO_RS00780 (WP_187289648.1, 522 aa), AAZO_RS08875 (WP_041639751.1, 492 aa), AAZO_RS13755 (WP_013191730.1, 534 aa), AAZO_RS19355 (WP_013192542.1, 498 aa)
- NuoL, Membrane H+-translocase/NADH:ubiquinone oxidoreductase subunit 5 (chain L)/Multisubunit Na+/H+ antiporter, MnhA subunit (COG1009; EC 7.1.1.2): AAZO_RS00695 (WP_013189807.1, 695 aa), AAZO_RS08870 (WP_013190981.1, 618 aa), AAZO_RS19345 (WP_013192540.1, 619 aa)
- NuoG, NADH dehydrogenase/NADH:ubiquinone oxidoreductase 75 kD subunit (chain G) (COG1034; EC 7.1.1.2): AAZO_RS20215 (WP_013192649.1, 226 aa)
- NuoI, Formate hydrogenlyase subunit 6/NADH:ubiquinone oxidoreductase 23 kD subunit (chain I) (COG1143; EC 7.1.1.2): AAZO_RS01215 (WP_013189879.1, 207 aa), AAZO_RS01890 (WP_013189977.1, 194 aa), AAZO_RS04290 (WP_013190310.1, 75 aa), AAZO_RS17225 (WP_013192208.1, 134 aa)
- NuoE, NADH:ubiquinone oxidoreductase 24 kD subunit (chain E) (COG1905; EC 7.1.1.2): AAZO_RS02745 (WP_013190083.1, 194 aa), AAZO_RS06565 (WP_013190640.1, 188 aa), AAZO_RS20225 (WP_041641585.1, 162 aa)
Not found in this genome: NuoF (COG1894), NDUFA12 (COG3761)
